Regulon: evm.TU.supercontig_33.182 targets
Species: Carica papaya
Database: PlantRegMap
Method: promoter motif matches that lie in conserved elements or pass the FunTFBS conservation filter

Targets with a functional binding site (FunTFBS) (88):
evm.TU.supercontig_59.40, evm.TU.supercontig_19.221, evm.TU.supercontig_104.102, evm.TU.supercontig_13.63, evm.TU.supercontig_64.135, evm.TU.supercontig_92.47, evm.TU.supercontig_174.10, evm.TU.supercontig_157.46, evm.TU.supercontig_62.6, evm.TU.supercontig_62.140, evm.TU.supercontig_62.55, evm.TU.supercontig_55.59, evm.TU.supercontig_423.4, evm.TU.supercontig_19.56, evm.TU.supercontig_66.35, evm.TU.supercontig_64.115, evm.TU.supercontig_19.90, evm.TU.supercontig_1227.1, evm.TU.supercontig_64.91, evm.TU.supercontig_139.30, evm.TU.supercontig_6.54, evm.TU.supercontig_44.29, evm.TU.supercontig_11.15, evm.TU.supercontig_314.6, evm.TU.supercontig_72.23,
evm.TU.supercontig_70.6, evm.TU.supercontig_58.131, evm.TU.supercontig_648.3, evm.TU.supercontig_1.334, evm.TU.supercontig_20.183, evm.TU.supercontig_66.86, evm.TU.supercontig_89.8, evm.TU.supercontig_25.69, evm.TU.supercontig_81.100, evm.TU.supercontig_21.192, evm.TU.supercontig_183.28, evm.TU.supercontig_194.13, evm.TU.supercontig_130.53, evm.TU.supercontig_100.6, evm.TU.supercontig_464.2, evm.TU.supercontig_107.53, evm.TU.supercontig_6.98, evm.TU.supercontig_557.2, evm.TU.supercontig_5.232, evm.TU.supercontig_37.28, evm.TU.supercontig_327.9, evm.TU.supercontig_107.31, evm.TU.supercontig_107.52, evm.TU.supercontig_23.100, evm.TU.supercontig_50.34,
evm.TU.supercontig_672.4, evm.TU.supercontig_244.8, evm.TU.supercontig_55.69, evm.TU.supercontig_686.1, evm.TU.supercontig_84.45, evm.TU.supercontig_7.126, evm.TU.supercontig_52.138, evm.TU.supercontig_70.51, evm.TU.supercontig_45.24, evm.TU.supercontig_70.120, evm.TU.supercontig_362.2, evm.TU.supercontig_1938.1, evm.TU.supercontig_81.106, evm.TU.supercontig_195.32, evm.TU.supercontig_1182.1, evm.TU.supercontig_80.13, evm.TU.supercontig_124.37, evm.TU.supercontig_199.11, evm.TU.supercontig_16.199, evm.TU.supercontig_6.231, evm.TU.supercontig_62.11, evm.TU.supercontig_62.144, evm.TU.supercontig_97.56, evm.TU.supercontig_127.39, evm.TU.supercontig_5.51,
evm.TU.supercontig_104.31, evm.TU.supercontig_187.7, evm.TU.supercontig_48.106, evm.TU.supercontig_53.140, evm.TU.supercontig_48.152, evm.TU.supercontig_29.91, evm.TU.supercontig_8.213, evm.TU.supercontig_55.84, evm.TU.supercontig_10.124, evm.TU.supercontig_10.173, evm.TU.supercontig_15.103, evm.TU.supercontig_112.49, evm.TU.supercontig_44.119

Targets with a motif in a conserved element (145):
evm.TU.supercontig_1.222, evm.TU.supercontig_1.37, evm.TU.supercontig_1.437, evm.TU.supercontig_100.24, evm.TU.supercontig_104.44, evm.TU.supercontig_106.112, evm.TU.supercontig_106.3, evm.TU.supercontig_106.55, evm.TU.supercontig_111.11, evm.TU.supercontig_1117.2, evm.TU.supercontig_112.47, evm.TU.supercontig_114.9, evm.TU.supercontig_12.298, evm.TU.supercontig_12.98, evm.TU.supercontig_124.52, evm.TU.supercontig_125.57, evm.TU.supercontig_126.36, evm.TU.supercontig_130.35, evm.TU.supercontig_132.21, evm.TU.supercontig_139.22, evm.TU.supercontig_139.9, evm.TU.supercontig_14.109, evm.TU.supercontig_14.112, evm.TU.supercontig_14.113, evm.TU.supercontig_14.182,
evm.TU.supercontig_15.11, evm.TU.supercontig_152.28, evm.TU.supercontig_169.22, evm.TU.supercontig_169.4, evm.TU.supercontig_171.10, evm.TU.supercontig_171.30, evm.TU.supercontig_175.20, evm.TU.supercontig_175.6, evm.TU.supercontig_1772.1, evm.TU.supercontig_179.22, evm.TU.supercontig_18.130, evm.TU.supercontig_18.17, evm.TU.supercontig_184.31, evm.TU.supercontig_19.105, evm.TU.supercontig_19.135, evm.TU.supercontig_19.241, evm.TU.supercontig_19.242, evm.TU.supercontig_19.255, evm.TU.supercontig_19.260, evm.TU.supercontig_19.40, evm.TU.supercontig_190.6, evm.TU.supercontig_198.11, evm.TU.supercontig_2.231, evm.TU.supercontig_2.368, evm.TU.supercontig_2.382,
evm.TU.supercontig_20.41, evm.TU.supercontig_200.2, evm.TU.supercontig_209.37, evm.TU.supercontig_21.239, evm.TU.supercontig_21.62, evm.TU.supercontig_21.85, evm.TU.supercontig_211.8, evm.TU.supercontig_229.5, evm.TU.supercontig_244.11, evm.TU.supercontig_26.148, evm.TU.supercontig_26.151, evm.TU.supercontig_26.152, evm.TU.supercontig_26.174, evm.TU.supercontig_26.218, evm.TU.supercontig_26.273, evm.TU.supercontig_26.315, evm.TU.supercontig_26.48, evm.TU.supercontig_282.14, evm.TU.supercontig_284.7, evm.TU.supercontig_29.133, evm.TU.supercontig_29.82, evm.TU.supercontig_3.109, evm.TU.supercontig_3.152, evm.TU.supercontig_3.203, evm.TU.supercontig_3.238,
evm.TU.supercontig_3.392, evm.TU.supercontig_3.393, evm.TU.supercontig_3.487, evm.TU.supercontig_36.24, evm.TU.supercontig_36.89, evm.TU.supercontig_365.4, evm.TU.supercontig_37.170, evm.TU.supercontig_37.97, evm.TU.supercontig_39.63, evm.TU.supercontig_390.2, evm.TU.supercontig_4.106, evm.TU.supercontig_4.114, evm.TU.supercontig_41.49, evm.TU.supercontig_42.88, evm.TU.supercontig_42.94, evm.TU.supercontig_43.85, evm.TU.supercontig_44.85, evm.TU.supercontig_46.189, evm.TU.supercontig_467.1, evm.TU.supercontig_47.58, evm.TU.supercontig_485.1, evm.TU.supercontig_49.39, evm.TU.supercontig_5.272, evm.TU.supercontig_5.45, evm.TU.supercontig_52.112,
evm.TU.supercontig_52.115, evm.TU.supercontig_53.65, evm.TU.supercontig_53.66, evm.TU.supercontig_530.5, evm.TU.supercontig_56.51, evm.TU.supercontig_56.78, evm.TU.supercontig_57.21, evm.TU.supercontig_57.84, evm.TU.supercontig_58.130, evm.TU.supercontig_58.133, evm.TU.supercontig_59.31, evm.TU.supercontig_6.348, evm.TU.supercontig_62.87, evm.TU.supercontig_628.2, evm.TU.supercontig_64.100, evm.TU.supercontig_64.51, evm.TU.supercontig_64.68, evm.TU.supercontig_688.2, evm.TU.supercontig_69.15, evm.TU.supercontig_7.117, evm.TU.supercontig_7.177, evm.TU.supercontig_7.240, evm.TU.supercontig_70.108, evm.TU.supercontig_74.90, evm.TU.supercontig_75.68,
evm.TU.supercontig_75.87, evm.TU.supercontig_752.2, evm.TU.supercontig_76.42, evm.TU.supercontig_77.61, evm.TU.supercontig_79.30, evm.TU.supercontig_80.104, evm.TU.supercontig_80.94, evm.TU.supercontig_81.153, evm.TU.supercontig_83.75, evm.TU.supercontig_84.34, evm.TU.supercontig_9.19, evm.TU.supercontig_9.298, evm.TU.supercontig_92.29, evm.TU.supercontig_92.30, evm.TU.supercontig_92.57, evm.TU.supercontig_92.94, evm.TU.supercontig_96.64, evm.TU.supercontig_97.29, evm.TU.supercontig_97.6, evm.TU.supercontig_97.7
